ALKBH7
Organism: Homo sapiens

Predicted complexes listed under this subunit:
1. HIDE1, ALKBH7, PLAAT1 [hu.MAP3]